Murein Biosynthesis in Buttiauxella ferragutiae ATCC 51602
Subsystem of EMBL GEMs Buttiauxella ferragutiae ATCC 51602, a genome-scale metabolic model of Buttiauxella ferragutiae ATCC 51602. It holds 13 reactions and 12 genes.
The model file names no subsystems; reactions are grouped by the subsystem or pathway that their identifiers have in BiGG, VMH, KEGG or MetaCyc, so a group may be only a fragment of its pathway.

1. N-Acetylneuraminate pyruvate-lyase, EC 2.5.1.56
   N-Acetyl-D-mannosamine + H2O + Phosphoenolpyruvate => N-Acetylneuraminate + Phosphate  (cytosol)
   Genes: WP_064544204.1

2. Murein D,D-carboxypeptidase (murein5p3p) (periplasm), EC 3.4.16.4
   H2O + Two linked disacharide pentapeptide and tripeptide murein units (uncrosslinked, middle of chain) => D-Alanine + Two linked disacharide tetrapeptide and tripeptide murein units (uncrosslinked, middle of chain)  (periplasm)
   Genes: WP_064543143.1 or WP_064545073.1 or WP_064545354.1 or WP_064548783.1

3. Murein L,D-carboxypeptidase (murein4p3p) (periplasm), EC 3.4.17.13
   H2O + Two linked disacharide tetrapeptide and tripeptide murein units (uncrosslinked, middle of chain) => D-Alanine + Two linked disacharide tripeptide murein units (uncrosslinked, middle of chain)  (periplasm)

4. Murein polymerizing transglycosylase
   2 Undecaprenyl-diphospho-N-acetylmuramoyl-(N-acetylglucosamine)-L-ala-D-glu-meso-2,6-diaminopimeloyl-D-ala-D-ala [cytosol] => 2 H+ [cytosol] + 2 Undecaprenyl diphosphate [cytosol] + Two linked disacharide pentapeptide murein units (uncrosslinked, middle of chain) [periplasm]
   Genes: WP_064539821.1 or WP_064542821.1 or WP_064543098.1 or WP_064544451.1 or (WP_064539821.1 and WP_064547892.1) or (WP_064542821.1 and WP_064547892.1) or (WP_064544451.1 and WP_064547892.1)

5. Murein crosslinking transpeptidase 1A:(A2pm->D-ala) (periplasm)
   Two linked disacharide pentapeptide murein units (uncrosslinked, middle of chain) => D-Alanine + Two disacharide linked murein units, pentapeptide crosslinked tetrapeptide (A2pm->D-ala) (middle of chain)  (periplasm)
   Genes: WP_064539821.1 or WP_064539940.1 or WP_064542821.1 or WP_064548718.1

6. Murein D,D-carboxypeptidase (murein5px4p) (periplasm), EC 3.4.16.4
   H2O + Two disacharide linked murein units, pentapeptide crosslinked tetrapeptide (A2pm->D-ala) (middle of chain) => D-Alanine + Two disacharide linked murein units, tetrapeptide corsslinked tetrapeptide (A2pm->D-ala) (middle of chain)  (periplasm)
   Genes: WP_064543143.1 or WP_064545073.1 or WP_064545354.1 or WP_064548783.1

7. Murein L,D-carboxypeptidase (murein5px4p) (periplasm), EC 3.4.17.13
   H2O + Two disacharide linked murein units, pentapeptide crosslinked tetrapeptide (A2pm->D-ala) (middle of chain) => D-Alanyl-D-alanine + Two disacharide linked murein units, tripeptide crosslinked tetrapeptide (A2pm->D-ala) (middle of chain)  (periplasm)

8. Murein crosslinking transpeptidase 1B:(A2pm->A2pm) (periplasm)
   Two linked disacharide pentapeptide murein units (uncrosslinked, middle of chain) => D-Alanyl-D-alanine + Two disacharide linked murein units, pentapeptide corsslinked tripeptide (A2pm->A2pm) (middle of chain)  (periplasm)
   Genes: WP_064539821.1 or WP_064542821.1

9. Murein D,D-carboxypeptidase (murein5p5p) (periplasm), EC 3.4.16.4
   H2O + Two linked disacharide pentapeptide murein units (uncrosslinked, middle of chain) => D-Alanine + Two linked disacharide pentapeptide and tetrapeptide murein units (uncrosslinked, middle of chain)  (periplasm)
   Genes: WP_064543143.1 or WP_064545073.1 or WP_064545354.1 or WP_064548783.1

10. Murein D,D-carboxypeptidase (murein5p4p) (periplasm), EC 3.4.16.4
   H2O + Two linked disacharide pentapeptide and tetrapeptide murein units (uncrosslinked, middle of chain) => D-Alanine + Two linked disacharide tetrapeptide murein units (uncrosslinked, middle of chain)  (periplasm)
   Genes: WP_064543143.1 or WP_064545073.1 or WP_064545354.1 or WP_064548783.1

11. Murein polymerizing transglycosylase 2 (three linked units)
   Undecaprenyl-diphospho-N-acetylmuramoyl-(N-acetylglucosamine)-L-ala-D-glu-meso-2,6-diaminopimeloyl-D-ala-D-ala [cytosol] + Two linked disacharide pentapeptide murein units (uncrosslinked, middle of chain) [periplasm] => H+ [cytosol] + Undecaprenyl diphosphate [cytosol] + Three linked disacharide pentapeptide murein units (uncrosslinked, middle of chain) [periplasm]
   Genes: WP_064539821.1 or WP_064542821.1 or WP_064543098.1 or WP_064544451.1 or (WP_064539821.1 and WP_064547892.1) or (WP_064542821.1 and WP_064547892.1) or (WP_064544451.1 and WP_064547892.1)

12. Murein crosslinking transpeptidase 1A:(A2pm->D-ala) (periplasm)
   Three linked disacharide pentapeptide murein units (uncrosslinked, middle of chain) => 2 D-Alanine + Three disacharide linked murein units (pentapeptide crosslinked tetrapeptide (A2pm->D-ala) tetrapeptide corsslinked tetrapeptide (A2pm->D-ala)) (middle of chain)  (periplasm)
   Genes: WP_064539821.1 or WP_064539940.1 or WP_064542821.1 or WP_064548718.1

13. Murein D,D-carboxypeptidase (murein5px4px4p) (periplasm), EC 3.4.16.4
   H2O + Three disacharide linked murein units (pentapeptide crosslinked tetrapeptide (A2pm->D-ala) tetrapeptide corsslinked tetrapeptide (A2pm->D-ala)) (middle of chain) => D-Alanine + Three disacharide linked murein units (tetrapeptide crosslinked tetrapeptide (A2pm->D-ala) & tetrapeptide corsslinked tetrapeptide (A2pm->D-ala)) (middle of chain)  (periplasm)
   Genes: WP_064543143.1 or WP_064545073.1 or WP_064545354.1 or WP_064548783.1

Genes: WP_064544204.1, WP_064539821.1, WP_064539940.1, WP_064542821.1, WP_064548718.1, WP_064543143.1, WP_064545073.1, WP_064545354.1, WP_064548783.1, WP_064543098.1, WP_064544451.1, WP_064547892.1